SRR22360834_bin.10 (ParkinsonLab/Chicken_microbiome): salinosporamide A biosynthesis
Organism: Candidatus Heritagella intestinalis
11 reactions and 2 genes.

1. Adenosine:phosphate alpha-D-ribosyltransferase, EC 2.4.2.1
   Phosphate + Adenosine <=> Ribose 1-phosphate + Adenine  (cytosol)
   Genes: k141_70396_447_1148
   KEGG R01561; MetaNetX MNXR103343

2. Deoxyadenosine:orthophosphate ribosyltransferase, EC 2.4.2.1
   Phosphate + Deoxyadenosine <=> Adenine + deoxyribose-1-phosphate  (cytosol)
   Genes: k141_70396_447_1148
   KEGG R02557; MetaNetX MNXR103344

3. Deoxyguanosine:orthophosphate ribosyltransferase, EC 2.4.2.2, 2.4.2.4
   Phosphate + Deoxyguanosine <=> Guanine + deoxyribose-1-phosphate  (cytosol)
   Genes: k141_70396_1607_2800 or k141_70396_447_1148
   KEGG R01969; MetaNetX MNXR103346

4. guanosine:phosphate alpha-D-ribosyltransferase, EC 2.4.2.1
   Phosphate + Guanosine <=> Ribose 1-phosphate + Guanine  (cytosol)
   Genes: k141_70396_447_1148
   KEGG R02147; MetaNetX MNXR103345

5. inosine:phosphate alpha-D-ribosyltransferase, EC 2.4.2.1
   Phosphate + Inosine <=> Ribose 1-phosphate + HYXN  (cytosol)
   Genes: k141_70396_447_1148
   KEGG R01863; MetaNetX MNXR103347

6. Deoxyinosine:orthophosphate ribosyltransferase, EC 2.4.2.2, 2.4.2.4
   Phosphate + Deoxyinosine <=> deoxyribose-1-phosphate + HYXN  (cytosol)
   Genes: k141_70396_1607_2800 or k141_70396_447_1148
   KEGG R02748; MetaNetX MNXR103348

7. deoxyuridine:orthophosphate 2-deoxy-D-ribosyltransferase, EC 2.4.2.2, 2.4.2.4
   Phosphate + Deoxyuridine <=> deoxyribose-1-phosphate + Uracil  (cytosol)
   Genes: k141_70396_1607_2800 or k141_70396_447_1148
   KEGG R02484; MetaNetX MNXR97818

8. purine-nucleoside:phosphate ribosyltransferase, EC 2.4.2.1
   Phosphate + Nebularine <=> Ribose 1-phosphate + Purine  (cytosol)
   Genes: k141_70396_447_1148
   KEGG R08368; MetaNetX MNXR103350

9. N-Ribosylnicotinamide:orthophosphate ribosyltransferase, EC 2.4.2.1
   Phosphate + N-Ribosylnicotinamide => H+ + Ribose 1-phosphate + Nicotinamide  (cytosol)
   Genes: k141_70396_447_1148
   KEGG R02294; MetaNetX MNXR103048

10. Nicotinate D-ribonucleoside:orthophosphate ribosyltransferase, EC 2.4.2.1
   Phosphate + Nicotinate D-ribonucleoside => H+ + Ribose 1-phosphate + Niacin  (cytosol)
   Genes: k141_70396_447_1148
   KEGG R02295; MetaNetX MNXR102011

11. Xanthosine:orthophosphate ribosyltransferase, EC 2.4.2.1
   Phosphate + Xanthosine => Ribose 1-phosphate + XAN  (cytosol)
   Genes: k141_70396_447_1148
   KEGG R02297; MetaNetX MNXR103349

Genes: k141_70396_447_1148, k141_70396_1607_2800